Organism: Liberibacter crescens BT-1, genome GCF_000325745.1 (Alphaproteobacteria); 29 of 67 orthologous groups of one pathway present.

- DusA, tRNA-dihydrouridine synthase (COG0042; EC 1.3.1.91): B488_RS02940 (WP_015273023.1, 349 aa)
- MiaA, tRNA A37 N6-isopentenylltransferase MiaA (COG0324; EC 2.5.1.75): B488_RS03105 (WP_244422711.1, 308 aa)
- MiaB, tRNA A37 methylthiotransferase MiaB (COG0621; EC 2.8.4.3): B488_RS00780 (WP_015272577.1, 455 aa)
- TsaB, tRNA A37 threonylcarbamoyladenosine modification protein TsaB (COG1214): B488_RS00770 (WP_015272575.1, 202 aa)
- TsaC, tRNA A37 threonylcarbamoyladenosine synthetase subunit TsaC/SUA5/YrdC (COG0009; EC 2.7.7.87): B488_RS00305 (WP_015272481.1, 326 aa)
- TsaD, tRNA A37 threonylcarbamoyltransferase TsaD (COG0533; EC 2.3.1.234): B488_RS03645 (WP_015273173.1, 363 aa)
- TsaE, tRNA A37 threonylcarbamoyladenosine biosynthesis protein TsaE (COG0802): B488_RS06665 (WP_015273779.1, 159 aa)
- TrmB, tRNA G46 N7-methylase TrmB (COG0220; EC 2.1.1.33): B488_RS00810 (WP_015272583.1, 232 aa)
- TrmD, tRNA G37 N-methylase TrmD (COG0336; EC 2.1.1.228): B488_RS06190 (WP_015273688.1, 237 aa)
- MnmA, tRNA U34 2-thiouridine synthase MnmA/TrmU, contains the PP-loop ATPase domain (COG0482; EC 2.8.1.13): B488_RS04095 (WP_015273271.1, 399 aa)
- MnmE, tRNA U34 5-carboxymethylaminomethyl modifying GTPase MnmE/TrmE (COG0486): B488_RS00005 (WP_015272420.1, 440 aa)
- MnmG, tRNA U34 5-carboxymethylaminomethyl modifying enzyme MnmG/GidA (COG0445): B488_RS00010 (WP_015272421.1, 630 aa)
- PcnB, tRNA nucleotidyltransferase/poly(A) polymerase (COG0617; EC 2.7.7.72): B488_RS03415 (WP_041771081.1, 417 aa)
- QueA, S-adenosylmethionine:tRNA-ribosyltransferase-isomerase (queuine synthetase) (COG0809; EC 2.4.99.17): B488_RS04445 (WP_015273345.1, 358 aa)
- QueC, 7-cyano-7-deazaguanine synthase (queuosine biosynthesis) (COG0603; EC 6.3.4.20): B488_RS03680 (WP_015273182.1, 238 aa)
- QueD, 6-pyruvoyl-tetrahydropterin synthase (COG0720; EC 4.1.2.50): B488_RS03675 (WP_015273181.1, 118 aa)
- QueE, 7-carboxy-7-deazaguanine synthase NrdG/QueE (COG0602; EC:4.3.99.3): B488_RS03390 (WP_015273121.1, 210 aa)
- QueFC, NADPH-dependent 7-cyano-7-deazaguanine reductase QueF, C-terminal domain (COG0780; EC 1.7.1.13): B488_RS05270 (WP_015273500.1, 154 aa)
- SpoU, tRNA G18 (ribose-2'-O)-methylase SpoU (COG0566; EC 2.1.1.34): B488_RS05640 (WP_015273576.1, 280 aa), B488_RS06350 (WP_015273722.1, 280 aa)
- TadA, tRNA(Arg) A34 adenosine deaminase TadA (COG0590; EC 3.5.4.33): B488_RS01115 (WP_144049178.1, 155 aa)
- Tgt, Queuine/archaeosine tRNA-ribosyltransferase (COG0343; EC 2.4.2.29): B488_RS04440 (WP_041770737.1, 376 aa)
- TilS, tRNA(Ile)-lysidine synthase TilS/MesJ or tRNA-C32 2-thiocytidine synthase TtcA (COG0037; EC 6.3.4.19;EC 2.8.1.-): B488_RS01745 (WP_015272772.1, 431 aa)
- Trm4, tRNA-C34 or C48 C5-methylase Trm4/Trm9 (COG0144; EC:2.1.1.229;EC 2.1.1.-): B488_RS05830 (WP_015273616.1, 429 aa)
- Trm7, tRNA-C32/G34 (ribose-2'-O)-methylase Trm7 (COG0293; EC 2.1.1.205): B488_RS05145 (WP_015273475.1, 231 aa)
- TrmJ, tRNA-C32,U32 (ribose-2'-O)-methylase TrmJ or a related methyltransferase (COG0565; EC 2.1.1.200): B488_RS02535 (WP_015272943.1, 262 aa)
- CmoM, tRNA-U34 5-carboxymethoxyuridine methylase CmoM (COG2227; EC:2.1.1.-): B488_RS01380 (WP_015272696.1, 251 aa)
- TrmN6, tRNA1(Val) A37 N6-methylase TrmN6 (COG4123; EC 2.1.1.223): B488_RS00340 (WP_015272488.1, 257 aa)
- TruA, tRNA-U38,U39,U40 pseudouridine synthase TruA (COG0101; EC 5.4.99.12): B488_RS06475 (WP_015273747.1, 251 aa)
- TruB, tRNA-U55 pseudouridine synthase TruB (COG0130; EC 5.4.99.25): B488_RS00165 (WP_015272452.1, 310 aa)
Not found in this genome: MiaE (COG4445), TcdA (COG1179), Bud32 (COG3642), Pcc1 (COG2892), Trm11 (COG1041), MnmC (COG4121), QueG (COG1600), CCA1 (COG1746), Cgi121 (COG1617), Gcd14 (COG2519), Pus10 (COG1258), SEN2 (COG1676), SelU (COG2603), Tan1 (COG1818), RluF (COG1187), Thg1 (COG4021), TiaS (COG1571), TmcA (COG1444), TmcAL (COG1323), Trl1 (COG5324), Trm5 (COG2520), TrmA (COG2265), TrmFO (COG1206), Dcm (COG0270), CmoB (COG0500), TapT (COG1187), TrmK (COG2384), TrmL (COG0219), TrmO (COG1720), TrmR (COG4122), TrmY (COG1901), Trm1 (COG1867), Trm10 (COG2419), Trm14 (COG0116), TruD (COG0585), Tyw1 (COG0731), Tyw3 (COG1590),  (COG2117)

Pathway or system: tRNA modification.
